L-leucine degradation in Naegleria gruberi

Class: Amino-acid degradation. Proteins placed by automatic annotation (unreviewed entries).

Sub-pathway: (S)-3-hydroxy-3-methylglutaryl-CoA from 3-isovaleryl-CoA
Step 2 of 3: methylcrotonoyl-CoA carboxylase (EC 6.4.1.4). Genes: NAEGRDRAFT_36506 (D2VDS0)
  3-methylbut-2-enoyl-CoA + hydrogencarbonate + ATP = 3-methyl-(2E)-glutaconyl-CoA + ADP + phosphate + H(+) [RHEA:13589]
